Galactose metabolism in Paracoccus zhejiangensis

Class: Carbohydrate metabolism. Proteins placed by automatic annotation (unreviewed entries).

Member: UDP-glucose--hexose-1-phosphate uridylyltransferase (EC 2.7.7.12). Genes: CX676_19515 (A0A2H5F562)
  alpha-D-galactose 1-phosphate + UDP-alpha-D-glucose = alpha-D-glucose 1-phosphate + UDP-alpha-D-galactose [RHEA:13989]
Member: UDP-glucose 4-epimerase (EC 5.1.3.2). Genes: galE (CX676_04790, A0A2H5EWA5), galE (CX676_15205, A0A2H5F1C0), galE (CX676_19510, A0A2H5F4M9)
  UDP-alpha-D-glucose = UDP-alpha-D-galactose [RHEA:22168]
